One subsystem of EMBL GEMs Streptomyces specialis type strain GW41 1564, a genome-scale metabolic model of Streptomyces specialis type strain GW41 1564: 19 reactions and 19 genes.
The model file names no subsystems; reactions are grouped by the subsystem or pathway that their identifiers have in BiGG, VMH, KEGG or MetaCyc, so a group may be only a fragment of its pathway.

1. D-alanine-D-alanine dipeptidase, EC 3.4.13.22
   D-Alanyl-D-alanine + H2O => 2 D-Alanine  (cytosol)
   Genes: WP_079032046.1 or WP_079032448.1

2. Murein D,D-endopeptidase (murein5px4p) (periplasm)
   H2O + Two disacharide linked murein units, pentapeptide crosslinked tetrapeptide (A2pm->D-ala) (middle of chain) => Two linked disacharide pentapeptide and tetrapeptide murein units (uncrosslinked, middle of chain)  (periplasm)
   Genes: WP_059012723.1 or WP_079031878.1

3. Murein D,D-endopeptidase (murein4px4px4p) (periplasm)
   H2O + Three disacharide linked murein units (tetrapeptide crosslinked tetrapeptide (A2pm->D-ala) & tetrapeptide corsslinked tetrapeptide (A2pm->D-ala)) (middle of chain) => Three disacharide linked murein units (tetrapeptide crosslinked tetrapeptide (A2pm->D-ala), one uncrosslinked tetrapaptide) (middle of chain)  (periplasm)
   Genes: WP_059012723.1 or WP_079031878.1

4. Murein lytic transglycosylase (murein4px4p4p) (periplasm)
   Three disacharide linked murein units (tetrapeptide crosslinked tetrapeptide (A2pm->D-ala), one uncrosslinked tetrapaptide) (middle of chain) => N-Acetyl-D-glucosamine(anhydrous)N-Acetylmuramyl-tetrapeptide + Two disacharide linked murein units, tetrapeptide corsslinked tetrapeptide (A2pm->D-ala) (middle of chain)  (periplasm)
   Genes: WP_059005775.1

5. N-Acetyl-D-glucosamine(anhydrous)N-Acetylmuramyl-tetrapeptide amidase (periplasm)
   N-Acetyl-D-glucosamine(anhydrous)N-Acetylmuramyl-tetrapeptide + H2O => L-alanine-D-glutamate-meso-2,6-diaminoheptanedioate-D-alanine + N-Acetyl-D-glucosamine(anhydrous)N-Acetylmuramic acid  (periplasm)
   Genes: WP_059008926.1

6. Tetrapeptide L,D-carboxypeptidase (periplasm)
   L-alanine-D-glutamate-meso-2,6-diaminoheptanedioate-D-alanine + H2O => L-alanine-D-glutamate-meso-2,6-diaminoheptanedioate + D-Alanine  (periplasm)

7. Tripeptide (LalaDgluMdap) transport via ABC system (periplasm)
   ATP [cytosol] + H2O [cytosol] + L-alanine-D-glutamate-meso-2,6-diaminoheptanedioate [periplasm] => L-alanine-D-glutamate-meso-2,6-diaminoheptanedioate [cytosol] + ADP [cytosol] + H+ [cytosol] + Phosphate [cytosol]
   Genes: (WP_059013019.1 and WP_059013191.1 and WP_059013193.1 and WP_059013196.1 and WP_059013636.1) or (WP_059013189.1 and WP_059013191.1 and WP_059013193.1 and WP_059013196.1 and WP_059013636.1)

8. UDP-N-acetylmuramate:L-alanyl-gamma-D-glutamyl-meso-diaminopimelate ligase
   L-alanine-D-glutamate-meso-2,6-diaminoheptanedioate + ATP + UDP-N-acetylmuramate => ADP + H+ + Phosphate + UDP-N-acetylmuramoyl-L-alanyl-D-gamma-glutamyl-meso-2,6-diaminopimelate  (cytosol)

9. N-Acetyl-D-glucosamine(anhydrous)N-Acetylmuramyl-tetrapeptide L,D-carboxypeptidase (periplasmic)
   N-Acetyl-D-glucosamine(anhydrous)N-Acetylmuramyl-tetrapeptide + H2O => D-Alanine + N-Acetyl-D-glucosamine(anhydrous)N-Acetylmuramyl-tripeptide  (periplasm)

10. N-Acetyl-D-glucosamine(anhydrous)N-Acetylmuramyl-tripeptide amidase (periplasm)
   N-Acetyl-D-glucosamine(anhydrous)N-Acetylmuramyl-tripeptide + H2O => L-alanine-D-glutamate-meso-2,6-diaminoheptanedioate + N-Acetyl-D-glucosamine(anhydrous)N-Acetylmuramic acid  (periplasm)
   Genes: WP_059008926.1

11. GlcNAc-anhMurNAc tripeptide transport in via proton symport (periplasm)
   N-Acetyl-D-glucosamine(anhydrous)N-Acetylmuramyl-tripeptide [periplasm] + H+ [periplasm] => N-Acetyl-D-glucosamine(anhydrous)N-Acetylmuramyl-tripeptide [cytosol] + H+ [cytosol]

12. N-Acetyl-D-glucosamine(anhydrous)N-Acetylmuramyl-tripeptide beta -1,4-N-acetylglucosaminidase
   N-Acetyl-D-glucosamine(anhydrous)N-Acetylmuramyl-tripeptide + H2O => N-Acetyl-D-glucosamine + 1,6-anhydrous-N-Acetylmuramyl-tripeptide  (cytosol)

13. N-acetylglucosamine kinase, EC 2.7.1.59
   N-Acetyl-D-glucosamine + ATP => N-Acetyl-D-glucosamine 6-phosphate + ADP + H+  (cytosol)

14. Anhydrous-N-Acetylmuramyl-tripeptide amidase
   1,6-anhydrous-N-Acetylmuramyl-tripeptide + H2O => L-alanine-D-glutamate-meso-2,6-diaminoheptanedioate + 1,6-anhydrous-N-Acetylmuramate  (cytosol)
   Genes: WP_059008926.1 or WP_059011836.1

15. 1,6-anhydrous-N-Acetylmuramate kinase
   1,6-anhydrous-N-Acetylmuramate + ATP + H2O => N-acetylmuramate 6-phosphate + ADP + H+  (cytosol)
   Genes: WP_079031739.1

16. Murein D,D-endopeptidase (murein4px4p) (periplasm)
   H2O + Two disacharide linked murein units, tetrapeptide corsslinked tetrapeptide (A2pm->D-ala) (middle of chain) => Two linked disacharide tetrapeptide murein units (uncrosslinked, middle of chain)  (periplasm)
   Genes: WP_059012723.1 or WP_079031878.1

17. Murein lytic transglycosylase (murein4p4p) (periplasm)
   Two linked disacharide tetrapeptide murein units (uncrosslinked, middle of chain) => 2 N-Acetyl-D-glucosamine(anhydrous)N-Acetylmuramyl-tetrapeptide  (periplasm)
   Genes: WP_059005775.1

18. Murein L,D-endopeptidase (murein5px3p) (periplasm)
   H2O + Two disacharide linked murein units, pentapeptide corsslinked tripeptide (A2pm->A2pm) (middle of chain) => Two linked disacharide pentapeptide and tripeptide murein units (uncrosslinked, middle of chain)  (periplasm)
   Genes: WP_059011466.1 or WP_059012594.1 or WP_059013362.1 or WP_079031861.1 or WP_079032171.1

19. Murein lytic transglycosylase (murein4p3p) (periplasm)
   Two linked disacharide tetrapeptide and tripeptide murein units (uncrosslinked, middle of chain) => N-Acetyl-D-glucosamine(anhydrous)N-Acetylmuramyl-tripeptide + N-Acetyl-D-glucosamine(anhydrous)N-Acetylmuramyl-tetrapeptide  (periplasm)
   Genes: WP_059005775.1

Subsystem: Murein Recycling